Glycolate biosynthesis in Neisseria musculi

Class: Organic acid metabolism. Proteins placed by automatic annotation (unreviewed entries).

Sub-pathway: glycolate from 2-phosphoglycolate
Step 1 of 1: phosphoglycolate phosphatase (EC 3.1.3.18). Genes: gph (H7A79_0381, A0A7H1M9B0)
  2-phosphoglycolate + H2O = glycolate + phosphate [RHEA:14369]
